Organism: Brassica rapa
Source: PlantRegMap
Method: promoter motif matches that lie in conserved elements or pass the FunTFBS conservation filter

Targets with a functional binding site (FunTFBS) (13):
LOC103866922, LOC103866930, LOC103852247, LOC103851017, LOC103840353, LOC103846805, LOC103864044, LOC103852476, LOC103835200, LOC103864447, LOC103866931, LOC103827758, LOC103856466

Targets with a motif in a conserved element (26):
LOC103861226 LOC103861456 LOC103855329 LOC103849616 LOC103829421 LOC103846789 LOC103847076 LOC103847369 LOC103862345 LOC103865223 LOC103851439 LOC103861354 LOC103837577 LOC103827691 LOC103846387 LOC103840526 LOC103861808 LOC103871845 LOC103872288 LOC103847484 LOC103852675 LOC103829424 LOC103853028 LOC103851365 LOC103861648
LOC103865559

Regulon: LOC103867270 targets
Product: homeobox-leucine zipper protein ATHB-22
